EMBL GEMs Leptospirillum ferriphilum ML 04: Tyrosine, Tryptophan, and Phenylalanine Metabolism
Organism: Leptospirillum ferriphilum ML 04
18 reactions and 24 genes.
The model file names no subsystems; reactions are grouped by the subsystem or pathway that their identifiers have in BiGG, VMH, KEGG or MetaCyc, so a group may be only a fragment of its pathway.

1. 3-deoxy-D-arabino-heptulosonate 7-phosphate synthetase, EC 2.5.1.54
   D-Erythrose 4-phosphate + H2O + Phosphoenolpyruvate → 2-Dehydro-3-deoxy-D-arabino-heptonate 7-phosphate + Phosphate  (cytosol)
   Genes: WP_014961181.1

2. 3-dehydroquinate synthase, EC 4.2.3.4
   2-Dehydro-3-deoxy-D-arabino-heptonate 7-phosphate → 3-Dehydroquinate + Phosphate  (cytosol)
   Genes: WP_014960884.1

3. 3-dehydroquinate dehydratase, irreversible, EC 4.2.1.10
   3-Dehydroquinate → 3-Dehydroshikimate + H2O  (cytosol)
   Genes: WP_014961239.1 or eno [WP_014961761_1]

4. Shikimate dehydrogenase, EC 1.1.1.282
   3-Dehydroshikimate + H+ + NADPH ⇌ NADP+ + Shikimate  (cytosol)
   Genes: WP_014960782.1

5. Shikimate kinase, EC 2.7.1.71
   ATP + Shikimate → ADP + H+ + Shikimate 5-phosphate  (cytosol)
   Genes: WP_014960883.1

6. 3-phosphoshikimate 1-carboxyvinyltransferase, EC 2.5.1.19
   Phosphoenolpyruvate + Shikimate 5-phosphate ⇌ 5-O-(1-Carboxyvinyl)-3-phosphoshikimate + Phosphate  (cytosol)
   Genes: WP_014961183.1

7. Chorismate synthase, EC 4.2.3.5
   5-O-(1-Carboxyvinyl)-3-phosphoshikimate → Chorismate + Phosphate  (cytosol)
   Genes: WP_014960882.1

8. Anthranilate synthase, EC 4.1.3.27
   Chorismate + L-Glutamine → Anthranilate + L-Glutamate + H+ + Pyruvate  (cytosol)
   Genes: LFTS_RS04550 [WP_014961651_1] or WP_041772269.1 or (LFTS_RS04550 [WP_014961651_1] and LFTS_RS04555 [WP_014961652_1])

9. Anthranilate phosphoribosyltransferase, EC 2.4.2.18
   Anthranilate + 5-Phospho-alpha-D-ribose 1-diphosphate → Diphosphate + N-(5-Phospho-D-ribosyl)anthranilate  (cytosol)
   Genes: trpD [WP_014961650_1] or LFTS_RS04550 [WP_014961651_1] or WP_081579013.1

10. Phosphoribosylanthranilate isomerase (irreversible), EC 5.3.1.24
   N-(5-Phospho-D-ribosyl)anthranilate → 1-(2-Carboxyphenylamino)-1-deoxy-D-ribulose 5-phosphate  (cytosol)
   Genes: LFTS_RS04535 [WP_014961648_1]

11. Indole-3-glycerol-phosphate synthase, EC 4.1.1.48
   1-(2-Carboxyphenylamino)-1-deoxy-D-ribulose 5-phosphate + H+ → C'-(3-Indolyl)-glycerol 3-phosphate + CO2 + H2O  (cytosol)
   Genes: trpC [WP_014961649_1]

12. Tryptophan synthase (indoleglycerol phosphate), EC 4.2.1.20
   C'-(3-Indolyl)-glycerol 3-phosphate + L-Serine → Glyceraldehyde 3-phosphate + H2O + L-Tryptophan  (cytosol)
   Genes: trpA [WP_014961646_1] and trpB [WP_014961647_1]

13. Phenylalanine transaminase, EC 2.6.1.9
   2-Oxoglutarate + L-Phenylalanine ⇌ L-Glutamate + Phenylpyruvate  (cytosol)
   Genes: WP_014960036.1 or WP_014961004.1 or WP_014961924.1 or WP_014961926.1 or WP_041772025.1

14. Tyrosine transaminase, EC 2.6.1.1, 2.6.1.5, 2.6.1.57
   2-Oxoglutarate + L-Tyrosine ⇌ 3-(4-Hydroxyphenyl)pyruvate + L-Glutamate  (cytosol)
   Genes: WP_014960036.1 or WP_014961004.1 or WP_014961924.1 or WP_014961926.1

15. Chorismate mutase, EC 5.4.99.5
   Chorismate → Prephenate  (cytosol)
   Genes: WP_014961180.1 or WP_014961181.1

16. Prephenate dehydrogenase, EC 1.3.1.12
   NAD+ + Prephenate → 3-(4-Hydroxyphenyl)pyruvate + CO2 + NADH  (cytosol)
   Genes: WP_014961182.1 or WP_014961183.1

17. Prephenate dehydratase, EC 4.2.1.91
   H+ + Prephenate → CO2 + H2O + Phenylpyruvate  (cytosol)
   Genes: WP_014961180.1

18. Tryptophan synthase (indole), EC 4.2.1.20
   Indole + L-Serine → H2O + L-Tryptophan  (cytosol)
   Genes: trpB [WP_014961647_1]

Genes: trpD, LFTS_RS04550, WP_081579013.1, WP_041772269.1, LFTS_RS04555, WP_014961180.1, WP_014961181.1, WP_014960882.1, WP_014960884.1, WP_014961239.1, eno, trpC, WP_014960036.1, WP_014961004.1, WP_014961924.1, WP_014961926.1, WP_041772025.1, WP_014961182.1, WP_014961183.1, LFTS_RS04535, WP_014960782.1, WP_014960883.1, trpA, trpB